Organism: Chryseobacterium mucoviscidosis. Proteins placed by automatic annotation (unreviewed entries).

Member: lipid IVA 3-deoxy-D-manno-octulosonic acid transferase (EC 2.4.99.12). Genes: B0E34_03445 (A0A202CAM4)
  lipid IVA (E. coli) + CMP-3-deoxy-beta-D-manno-octulosonate = alpha-Kdo-(2->6)-lipid IVA (E. coli) + CMP + H(+) [RHEA:28066]

Pathway: LPS core biosynthesis (bacterial outer membrane biogenesis) in Chryseobacterium mucoviscidosis.
